Nucleotide excision repair - Bombiscardovia nodaiensis
KEGG pathway bnk03420
Organism: Bombiscardovia nodaiensis (Prokaryotes > Bacteria > Actinomycetota > Bombiscardovia)
Genes are placed on KEGG's reference pathway by orthology. The organism may not use every step.
Only part of this genome's gene assignments is listed here.
Class: Genetic Information Processing > Replication and repair

Nucleotide excision repair (NER) is a mechanism to recognize and repair bulky DNA damage caused by compounds, environmental carcinogens, and exposure to UV-light. In humans hereditary defects in the NER pathway are linked to at least three diseases: xeroderma pigmentosum (XP), Cockayne syndrome (CS), and trichothiodystrophy (TTD). The repair of damaged DNA involves at least 30 polypeptides within two different sub-pathways of NER known as transcription-coupled repair (TCR-NER) and global genome repair (GGR-NER). TCR refers to the expedited repair of lesions located in the actively transcribed strand of genes by RNA polymerase II (RNAP II). In GGR-NER the first step of damage recognition involves XPC-hHR23B complex together with XPE complex (in prokaryotes, uvrAB complex). The following steps of GGR-NER and TCR-NER are similar.

Genes
  KIM372_06990: hypothetical protein [K01972; EC 6.5.1.2]
  polA (KIM372_08060): DNA polymerase I [K02335; EC 2.7.7.7]
  pcrA (KIM372_08440): DNA helicase [K03657; EC 5.6.2.4]
  KIM372_12340: DNA helicase [K03657; EC 5.6.2.4]
  KIM372_13150: hypothetical protein [K03657; EC 5.6.2.4]
  uvrA_1 (KIM372_08620): excinuclease ABC subunit A [K03701]
  uvrA_2 (KIM372_09770): excinuclease ABC subunit A [K03701]
  uvrB (KIM372_08010): excinuclease ABC subunit B [K03702]
  uvrC (KIM372_09760): excinuclease ABC subunit C [K03703]
  KIM372_07720: hypothetical protein [K03723; EC 5.6.2.4]
